Pathway: Nicotinate and nicotinamide metabolism - Mycolicibacterium celeriflavum
KEGG pathway mcee00760
Organism: Mycolicibacterium celeriflavum (Prokaryotes > Bacteria > Actinomycetota > Mycolicibacterium)
Genes are placed on KEGG's reference pathway by orthology. The organism may not use every step.
Only part of this genome's gene assignments is listed here.
Class: Metabolism > Metabolism of cofactors and vitamins

[NAD biosynthesis, aspartate => quinolinate => NAD (module M00115, complete in this genome)]
1. L-Aspartate => Iminoaspartate. L-Aspartate + Oxygen <=> Iminoaspartate + Hydrogen peroxide (R00481, EC 1.4.3.16). Catalysed by L-aspartate oxidase: nadB (MCEL_10340).
2. Iminoaspartate => Quinolinate. Quinolinate + 2 H2O + Orthophosphate <=> Iminoaspartate + Glycerone phosphate (R04292, EC 2.5.1.72). Catalysed by quinolinate synthase: nadA (MCEL_10350).
3. Quinolinate => Nicotinate D-ribonucleotide. Nicotinate D-ribonucleotide + Diphosphate + CO2 <=> Quinolinate + 5-Phospho-alpha-D-ribose 1-diphosphate (R03348, EC 2.4.2.19). Catalysed by nicotinate-nucleotide pyrophosphorylase (carboxylating): nadC (MCEL_10330).
4. Nicotinate D-ribonucleotide <=> Deamino-NAD+. ATP + Nicotinate D-ribonucleotide <=> Diphosphate + Deamino-NAD+ (R03005, EC 2.7.7.18). Catalysed by nicotinate-nucleotide adenylyltransferase: nadD (MCEL_02010).
5. Deamino-NAD+ => NAD+. ATP + Deamino-NAD+ + L-Glutamine + H2O <=> AMP + Diphosphate + NAD+ + L-Glutamate (R00257, EC 6.3.5.1). Catalysed by NAD+ synthase (glutamine-hydrolysing): nadE (MCEL_01920).

[Further reactions]
  Maleic acid <=> Fumarate (R01087, EC 5.2.1.1). Catalysed by maleate isomerase: MCEL_34920.
  Succinate semialdehyde => Succinate. Succinate semialdehyde + NAD+ + H2O <=> Succinate + NADH + H+ (R00713, EC 1.2.1.16). Catalysed by succinate-semialdehyde dehydrogenase / glutarate-semialdehyde dehydrogenase: MCEL_06880, MCEL_34890, MCEL_42050.
  Succinate semialdehyde => Succinate. Succinate semialdehyde + NADP+ + H2O <=> Succinate + NADPH + H+ (R00714, EC 1.2.1.16, 1.2.1.79). Catalysed by succinate-semialdehyde dehydrogenase / glutarate-semialdehyde dehydrogenase: MCEL_06880, MCEL_34890, MCEL_42050.
  Nicotinate D-ribonucleotide <=> Nicotinate. Nicotinate D-ribonucleotide + Diphosphate + ADP + Orthophosphate <=> Nicotinate + 5-Phospho-alpha-D-ribose 1-diphosphate + ATP + H2O + H+ (R01724, EC 6.3.4.21). Catalysed by nicotinate phosphoribosyltransferase: pncB (MCEL_46960).
  Nicotinate D-ribonucleotide => Nicotinate D-ribonucleoside. Nicotinate D-ribonucleotide + H2O <=> Nicotinate D-ribonucleoside + Orthophosphate (R03346, EC 3.1.3.5). Catalysed by 5'-nucleotidase: MCEL_15600.
  Nicotinate D-ribonucleoside <=> Nicotinate. Nicotinate D-ribonucleoside + Orthophosphate <=> Nicotinate + alpha-D-Ribose 1-phosphate + H+ (R02295, EC 2.4.2.1). Catalysed by purine-nucleoside phosphorylase: punA (MCEL_21090).
  Deamino-NAD+ => Nicotinate D-ribonucleotide. Deamino-NAD+ + H2O <=> AMP + Nicotinate D-ribonucleotide (R03004, EC 3.6.1.22, 3.6.1.9). Catalysed by NAD+ diphosphatase: nudC (MCEL_19620); nucleoside triphosphate diphosphatase: mazG (MCEL_42990).
  Nicotinamide => Nicotinate. Nicotinamide + H2O <=> Nicotinate + Ammonia (R01268, EC 3.5.1.19). Catalysed by nicotinamidase/pyrazinamidase: MCEL_30600.
  NAD+ => Nicotinamide D-ribonucleotide. NAD+ + H2O <=> AMP + Nicotinamide D-ribonucleotide (R00103, EC 3.6.1.22, 3.6.1.9). Catalysed by NAD+ diphosphatase: nudC; nucleoside triphosphate diphosphatase: mazG.
  Nicotinamide D-ribonucleotide <=> NAD+. ATP + Nicotinamide D-ribonucleotide <=> Diphosphate + NAD+ (R00137, EC 2.7.7.18). Catalysed by nicotinate-nucleotide adenylyltransferase: nadD.
  NAD+ => NADP+. ATP + NAD+ <=> ADP + NADP+ (R00104, EC 2.7.1.23). Catalysed by NAD+ kinase: ppnK (MCEL_09200).
  NAD+ <=> NADP+. NADPH + NAD+ <=> NADP+ + NADH (R00112, EC 1.6.1.1). Catalysed by NAD(P) transhydrogenase: sthA (MCEL_13400).
  NAD+ => Nicotinamide. NAD+ + Histone N6-acetyl-L-lysine + H2O <=> Nicotinamide + Histone-L-lysine + O-Acetyl-ADP-ribose + H+ (R10633, EC 2.3.1.286). Catalysed by NAD-dependent protein deacetylase/lipoamidase: sir2 (MCEL_44760).
  NAD+ => Nicotinamide. NAD+ + Protein N6-acetyl-L-lysine + H2O <=> Nicotinamide + Protein lysine + O-Acetyl-ADP-ribose + H+ (R10634, EC 2.3.1.286). Catalysed by NAD-dependent protein deacetylase/lipoamidase: sir2.
  NAD+ <=> NADP+. NADPH + NAD+ + H+ <=> NADP+ + NADH + H+ (R13176, EC 7.1.1.1). Catalysed by proton-translocating NAD(P)+ transhydrogenase subunit alpha: MCEL_33060, MCEL_33070; proton-translocating NAD(P)+ transhydrogenase subunit beta: pntB (MCEL_33080).
  Nicotinamide D-ribonucleotide => Nicotinamide-beta-riboside. Nicotinamide D-ribonucleotide + H2O <=> Nicotinamide-beta-riboside + Orthophosphate (R02323, EC 3.1.3.5). Catalysed by 5'-nucleotidase: MCEL_15600.
  Nicotinamide-beta-riboside <=> Nicotinamide. Nicotinamide-beta-riboside + Orthophosphate <=> Nicotinamide + alpha-D-Ribose 1-phosphate (R02294, EC 2.4.2.1). Catalysed by purine-nucleoside phosphorylase: punA.

[Modules complete in this genome]
  NAD biosynthesis, aspartate => quinolinate => NAD (M00115)
